Gut microbiome atlas model msp_0701: Pentose phosphate pathway
Organism: unclassified Pseudoflavonifractor (metagenomic species pangenome msp_0701)
10 reactions.
The model file names no subsystems; reactions are grouped by the subsystem or pathway that their identifiers have in BiGG, VMH, KEGG or MetaCyc, so a group may be only a fragment of its pathway.

1. D-Ribose 1,5-phosphomutase, EC 5.4.2.2, 5.4.2.7
   Ribose 1-phosphate <=> ribose-5-phosphate  (cytosol)

2. ATP:D-ribose-5-phosphate pyrophosphotransferase, EC 2.7.6.1
   ATP + ribose-5-phosphate => AMP + PRPP  (cytosol)

3. D-Ribose-5-phosphate ketol-isomerase, EC 5.3.1.6
   ribose-5-phosphate <=> D-Ribulose5-phosphate  (cytosol)

4. D-Ribulose-5-phosphate 3-epimerase, EC 5.1.3.1
   D-Ribulose5-phosphate <=> D-Xylulose5-phosphate  (cytosol)

5. beta-D-Glucose:NAD+ 1-oxoreductase, EC 1.1.1.47
   NAD + beta-D-Glucose <=> NADH + H+ + Gluconolactone  (cytosol)

6. beta-D-Glucose:NADP+ 1-oxoreductase, EC 1.1.1.47
   NADP + beta-D-Glucose <=> NADPH + H+ + Gluconolactone  (cytosol)

7. D-gluconate:NADP+ oxidoreductase, EC 1.1.1.215
   NADPH + H+ + 2-Dehydro-D-gluconate => NADP + GLCN  (cytosol)

8. 2-Deoxy-D-ribose 1-phosphate 1,5-phosphomutase, EC 5.4.2.7
   deoxyribose-1-phosphate <=> deoxyribose-5-phosphate  (cytosol)

9. 2-Deoxy-D-ribose-5-phosphate acetaldehyde-lyase, EC 4.1.2.4
   deoxyribose-5-phosphate <=> Acetaldehyde + Glyceraldehyde3-phosphate  (cytosol)

10. Sedoheptulose-7-phosphate:D-glyceraldehyde-3-phosphate, EC 2.2.1.1
   Glyceraldehyde3-phosphate + Sedoheptulose7-phosphate => ribose-5-phosphate + D-Xylulose5-phosphate  (cytosol)